L-cysteine biosynthesis in Paramagnetospirillum marisnigri

Class: Amino-acid biosynthesis. Proteins placed by automatic annotation (unreviewed entries).

Sub-pathway: L-cysteine from L-serine
Step 1 of 2: serine O-acetyltransferase (EC 2.3.1.30). Genes: A6A04_16475 (A0A178MR19)
  L-serine + acetyl-CoA = O-acetyl-L-serine + CoA [RHEA:24560]
